# Biotin metabolism - Trinickia caryophylli
KEGG pathway tcar00780
Organism: Trinickia caryophylli (Prokaryotes > Bacteria > Betaproteobacteria > Trinickia)
Genes are placed on KEGG's reference pathway by orthology. The organism may not use every step.
Class: Metabolism > Metabolism of cofactors and vitamins

[Biotin biosynthesis, pimeloyl-ACP/CoA => biotin (module M00123, complete in this genome)]
1) Pimeloyl-[acyl-carrier protein] => 8-Amino-7-oxononanoate. Pimeloyl-[acyl-carrier protein] + L-Alanine <=> 8-Amino-7-oxononanoate + Acyl-carrier protein + CO2 (R10124, EC 2.3.1.47). Catalysed by 8-amino-7-oxononanoate synthase: bioF (U0034_11515).
2) New starting compound: Pimeloyl-CoA => 8-Amino-7-oxononanoate. Pimeloyl-CoA + L-Alanine <=> 8-Amino-7-oxononanoate + CoA + CO2 (R03210, EC 2.3.1.47). Catalysed by 8-amino-7-oxononanoate synthase: bioF.
3) 8-Amino-7-oxononanoate => 7,8-Diaminononanoate. S-Adenosyl-L-methionine + 8-Amino-7-oxononanoate <=> S-Adenosyl-4-methylthio-2-oxobutanoate + 7,8-Diaminononanoate (R03231, EC 2.6.1.62). Catalysed by adenosylmethionine---8-amino-7-oxononanoate aminotransferase: bioA (U0034_11520).
4) 7,8-Diaminononanoate => Dethiobiotin. ATP + 7,8-Diaminononanoate + CO2 <=> ADP + Orthophosphate + Dethiobiotin (R03182, EC 6.3.3.3). Catalysed by dethiobiotin synthetase: bioD (U0034_11510).
5) Dethiobiotin => Biotin. Dethiobiotin + Sulfur donor + 2 S-Adenosyl-L-methionine + 2 e- + 2 H+ <=> Biotin + 2 L-Methionine + 2 5'-Deoxyadenosine (R01078, EC 2.8.1.6). Catalysed by biotin synthase: bioB (U0034_11505).

[Pimeloyl-ACP biosynthesis, BioC-BioH pathway, malonyl-ACP => pimeloyl-ACP (module M00572, partly present)]
1) Malonyl-[acyl-carrier protein] => Malonyl-[acp] methyl ester. S-Adenosyl-L-methionine + Malonyl-[acyl-carrier protein] <=> S-Adenosyl-L-homocysteine + Malonyl-[acp] methyl ester (R09543, EC 2.1.1.197). Catalysed by malonyl-CoA O-methyltransferase: U0034_11945.
2) Malonyl-[acp] methyl ester => 3-Ketoglutaryl-[acp] methyl ester. Malonyl-[acp] methyl ester + Malonyl-[acyl-carrier protein] <=> 3-Ketoglutaryl-[acp] methyl ester + CO2 + Acyl-carrier protein (R10115, EC 2.3.1.179, 2.3.1.41). Catalysed by 3-oxoacyl-[acyl-carrier-protein] synthase I: U0034_05660; 3-oxoacyl-[acyl-carrier-protein] synthase II: fabF (U0034_15920).
3) 3-Ketoglutaryl-[acp] methyl ester => 3-Hydroxyglutaryl-[acp] methyl ester. 3-Ketoglutaryl-[acp] methyl ester + NADPH + H+ <=> 3-Hydroxyglutaryl-[acp] methyl ester + NADP+ (R10116, EC 1.1.1.100). Catalysed by 3-oxoacyl-[acyl-carrier protein] reductase: U0034_03230, U0034_04685, U0034_04755, fabG (U0034_05620), fabG (U0034_09410), U0034_14570, U0034_15260, fabG (U0034_15910), U0034_19705.
4) 3-Hydroxyglutaryl-[acp] methyl ester => Enoylglutaryl-[acp] methyl ester. 3-Hydroxyglutaryl-[acp] methyl ester <=> Enoylglutaryl-[acp] methyl ester + H2O (R10117, EC 4.2.1.59). Catalysed by 3-hydroxyacyl-[acyl-carrier-protein] dehydratase: fabZ (U0034_01710).
5) Enoylglutaryl-[acp] methyl ester => Glutaryl-[acp] methyl ester. Enoylglutaryl-[acp] methyl ester + NADPH + H+ <=> Glutaryl-[acp] methyl ester + NADP+ (R10118, EC 1.3.1.10). Catalysed by enoyl-[acyl-carrier protein] reductase I: fabI (U0034_02120).
6) Glutaryl-[acp] methyl ester => 3-Ketopimeloyl-[acp] methyl ester. Glutaryl-[acp] methyl ester + Malonyl-[acyl-carrier protein] <=> 3-Ketopimeloyl-[acp] methyl ester + CO2 + Acyl-carrier protein (R10119, EC 2.3.1.179, 2.3.1.41). Catalysed by 3-oxoacyl-[acyl-carrier-protein] synthase I: U0034_05660; 3-oxoacyl-[acyl-carrier-protein] synthase II: fabF.
7) 3-Ketopimeloyl-[acp] methyl ester => 3-Hydroxypimeloyl-[acp] methyl ester. 3-Ketopimeloyl-[acp] methyl ester + NADPH + H+ <=> 3-Hydroxypimeloyl-[acp] methyl ester + NADP+ (R10120, EC 1.1.1.100). Catalysed by 3-oxoacyl-[acyl-carrier protein] reductase: U0034_03230, U0034_04685, U0034_04755, fabG, U0034_14570, U0034_15260, U0034_19705.
8) 3-Hydroxypimeloyl-[acp] methyl ester => Enoylpimeloyl-[acp] methyl ester. 3-Hydroxypimeloyl-[acp] methyl ester <=> Enoylpimeloyl-[acp] methyl ester + H2O (R10121, EC 4.2.1.59). Catalysed by 3-hydroxyacyl-[acyl-carrier-protein] dehydratase: fabZ.
9) Enoylpimeloyl-[acp] methyl ester => Pimeloyl-[acyl-carrier protein] methyl ester. Enoylpimeloyl-[acp] methyl ester + NADPH + H+ <=> Pimeloyl-[acyl-carrier protein] methyl ester + NADP+ (R10122, EC 1.3.1.10). Catalysed by enoyl-[acyl-carrier protein] reductase I: fabI.
10) Pimeloyl-[acyl-carrier protein] methyl ester => Pimeloyl-[acyl-carrier protein]. Reaction R09725. No gene is listed for this step.

[Further reactions]
8-Amino-7-(carboxyamino)nonanoate => Dethiobiotin. 8-Amino-7-(carboxyamino)nonanoate + ATP <=> Dethiobiotin + ADP + Orthophosphate (R12934, EC 6.3.3.3). Catalysed by dethiobiotin synthetase: bioD.
Biotin => Biotinyl-5'-AMP. ATP + Biotin <=> Diphosphate + Biotinyl-5'-AMP (R01074, EC 6.3.4.15). Catalysed by BirA family transcriptional regulator, biotin operon repressor / biotin---[acetyl-CoA-carboxylase] ligase: U0034_11685.
Biotinyl-5'-AMP => Holo-[carboxylase]. Biotinyl-5'-AMP + Apo-[carboxylase] <=> AMP + Holo-[carboxylase] (R05145, EC 6.3.4.15). Catalysed by BirA family transcriptional regulator, biotin operon repressor / biotin---[acetyl-CoA-carboxylase] ligase: U0034_11685.

[Modules complete in this genome]
Biotin biosynthesis, pimeloyl-ACP/CoA => biotin (M00123)
